Sphingolipid metabolism in Ananas comosus

Class: Lipid metabolism. Proteins placed by automatic annotation (unreviewed entries).

Member: serine C-palmitoyltransferase (EC 2.3.1.50). Genes: LOC109723554 (A0A6P5GHZ8), LOC109726813 (A0A6P5GU42)
  L-serine + hexadecanoyl-CoA + H(+) = 3-oxosphinganine + CO2 + CoA [RHEA:14761]
Other members. Genes: LOC109710958 (A0A6P5F102)
